L-alanine degradation via transaminase pathway in Moelleriella libera RCEF 2490

Class: Amino-acid degradation. Proteins placed by automatic annotation (unreviewed entries).

Other members. Genes: AAL_03508 (A0A168DAQ2)
